Glycerol degradation via glycerol kinase pathway in Spongiibacter nanhainus

Class: Polyol metabolism. Proteins placed by automatic annotation (unreviewed entries).

Sub-pathway: sn-glycerol 3-phosphate from glycerol
Step 1 of 1: glycerol kinase (EC 2.7.1.30). Genes: glpK (I6N98_05640, A0A7T4R2N3)
  glycerol + ATP = sn-glycerol 3-phosphate + ADP + H(+) [RHEA:21644]
